Pyrroloquinoline quinone biosynthesis in Amycolatopsis vancoresmycina DSM 44592

Class: Cofactor biosynthesis. Proteins placed by automatic annotation (unreviewed entries).

Member: pyrroloquinoline-quinone synthase (EC 1.3.3.11). Genes: pqqC (H480_14375, R1IBV4)
  6-(2-amino-2-carboxyethyl)-7,8-dioxo-1,2,3,4,7,8-hexahydroquinoline-2,4-dicarboxylate + 3 O2 = pyrroloquinoline quinone + 2 H2O2 + 2 H2O + H(+) [RHEA:10692]
Member: PqqA peptide cyclase (EC 1.21.98.4). Genes: pqqE (H480_14365, R1G8Z9)
  [PQQ precursor protein] + S-adenosyl-L-methionine = E-Y cross-linked-[PQQ precursor protein] + 5'-deoxyadenosine + L-methionine + H(+) [RHEA:56836]
Other members. Genes: H480_14370 (R1G914), pqqB (H480_14360, R1I5T1)
